Cellular respiration > oxidative phosphorylation > alternative NAD(P)H dehydrogenase activities > alternative oxidase (AOx)
Vanilla planifolia, MapMan bin assignment (PLAZA 5.0)

Identifier: 2.4.2.2
Parent bin: Cellular respiration > oxidative phosphorylation > alternative NAD(P)H dehydrogenase activities

Genes assigned to this bin (3):
- HPP92_003432
- HPP92_003433
- HPP92_015126
